Gut microbiome atlas model msp_0335: Pantothenate and CoA biosynthesis
Organism: unclassified Alistipes (metagenomic species pangenome msp_0335)
9 reactions.
The model file names no subsystems; reactions are grouped by the subsystem or pathway that their identifiers have in BiGG, VMH, KEGG or MetaCyc, so a group may be only a fragment of its pathway.

reaction | equation | compartment | EC | gene rule | PMID
rxn00912: 5,10-Methylenetetrahydrofolate:3-methyl-2-oxobutanoate | H2O + 3-Methyl-2-oxobutanoate + 5-10-Methylenetetrahydrofolate <=> Tetrahydrofolate + 2-Dehydropantoate | cytosol | 2.1.2.11 | - | -
rxn02128: ATP:pantothenate 4'-phosphotransferase | ATP + Pantetheine => ADP + Phosphopantetheine | cytosol | 2.7.1.33, 2.7.1.34 | - | -
rxn02175: ATP:pantetheine-4'-phosphate adenylyltransferase | ATP + Phosphopantetheine <=> PPi + Dephospho-CoA | cytosol | 2.7.7.3 | - | -
rxn00100: ATP:dephospho-CoA 3'-phosphotransferase | ATP + Dephospho-CoA => ADP + CoA | cytosol | 2.7.1.24 | - | -
rxn03047: ATP:pantothenate 4'-phosphotransferase | ATP + N-Pantothenoylcysteine <=> ADP + (R)-4'-Phosphopantothenoyl-L-cysteine | cytosol | 2.7.1.33 | - | -
rxn02341: N-[(R)-4'-Phosphopantothenoyl]-L-cysteine carboxy-lyase | H+ + (R)-4'-Phosphopantothenoyl-L-cysteine => CO2 + Phosphopantetheine | cytosol | 4.1.1.36 | - | -
rxn06023: CoA:apo-[acyl-carrier-protein] pantetheinephosphotransferase | CoA + apo-ACP => Adenosine 3-5-bisphosphate + ACP | cytosol | 2.7.8.7 | - | -
rxn12510: ATP:pantothenate 4'-phosphotransferase | ATP + PAN => ADP + 4-phosphopantothenate | cytosol | 2.7.1.33 | - | -
rxn09177: phosphopantothenate-cysteine ligase | CTP + L-Cysteine + 4-phosphopantothenate => PPi + CMP + (R)-4'-Phosphopantothenoyl-L-cysteine | cytosol | 6.3.2.5 | - | -